Proteasomal Pup-dependent pathway in Nocardiopsis gilva YIM 90087

Class: Protein degradation. Proteins placed by automatic annotation (unreviewed entries).

Other members. Genes: prcB (CDO52_13720, A0A223S6D5), pafA (CDO52_13730, A0A223S6F3), pup (CDO52_13715, A0A223S6I3), prcA (CDO52_13725, A0A223SDL0)
